Organism: Thermodesulfomicrobium WS, genome GCF_027925145.1 (Thermodesulfobacteriota); 4 of 8 orthologous groups of one pathway present.

- Rpe, Ribulose-5-phosphate 3-epimerase (COG0036; EC 5.1.3.1): QMF81_RS02555 (WP_281751735.1, 222 aa)
- RpiB, Ribose 5-phosphate isomerase B (COG0698; EC 5.3.1.6): QMF81_RS07555 (WP_281750163.1, 146 aa)
- TktA, Transketolase (COG0021; EC 2.2.1.1): QMF81_RS07560 (WP_281750164.1, 662 aa)
- TalB, Transaldolase (COG0176; EC 2.2.1.2): QMF81_RS05945 (WP_281749814.1, 368 aa)
Not found in this genome: Zwf (COG0364), Pgl (COG0363), Gnd (COG0362), RpiA (COG0120)

Pathway or system: Pentose phosphate pathway.
